LOC107424992 targets
Ziziphus jujuba, PlantRegMap

Product: homeobox-leucine zipper protein HAT22
Method: promoter scan with the factor's binding motif, no further support

Genes with the motif in their promoter (237):
LOC107403321, LOC107403407, LOC107403462, LOC107403553, LOC107403829, LOC107403857, LOC107403999, LOC107404088, LOC107404281, LOC107404430, LOC107404449, LOC107404485, LOC107404536, LOC107404620, LOC107404657, LOC107404889, LOC107405160, LOC107405291, LOC107405300, LOC107405450, LOC107405452, LOC107405503, LOC107405513, LOC107405571, LOC107405649,
LOC107405748, LOC107405800, LOC107405843, LOC107406032, LOC107406348, LOC107406464, LOC107406872, LOC107407048, LOC107407090, LOC107407152, LOC107407282, LOC107407682, LOC107408069, LOC107408147, LOC107408195, LOC107408677, LOC107408822, LOC107409028, LOC107409092, LOC107409141, LOC107409148, LOC107409305, LOC107409524, LOC107409550, LOC107409581,
LOC107410122, LOC107410350, LOC107410617, LOC107410772, LOC107411051, LOC107411281, LOC107411361, LOC107411480, LOC107411528, LOC107411638, LOC107411673, LOC107411803, LOC107411936, LOC107411953, LOC107411986, LOC107411988, LOC107412465, LOC107412535, LOC107412668, LOC107412735, LOC107412744, LOC107412913, LOC107413001, LOC107413124, LOC107413335,
LOC107413363, LOC107413535, LOC107413747, LOC107413773, LOC107413839, LOC107413954, LOC107413979, LOC107414129, LOC107414361, LOC107414379, LOC107414627, LOC107414641, LOC107414692, LOC107414699, LOC107415483, LOC107416022, LOC107416094, LOC107416260, LOC107416908, LOC107417065, LOC107417072, LOC107417386, LOC107417424, LOC107417448, LOC107417612,
LOC107417659, LOC107417769, LOC107417847, LOC107418033, LOC107418117, LOC107418120, LOC107418125, LOC107418246, LOC107418313, LOC107418744, LOC107418866, LOC107418944, LOC107418946, LOC107418988, LOC107418990, LOC107419386, LOC107419608, LOC107420085, LOC107420138, LOC107420139, LOC107420182, LOC107420489, LOC107420499, LOC107420611, LOC107420778,
LOC107421287, LOC107421534, LOC107421584, LOC107421593, LOC107421627, LOC107422263, LOC107422534, LOC107422731, LOC107423102, LOC107423107, LOC107423320, LOC107423358, LOC107423553, LOC107423557, LOC107423602, LOC107424232, LOC107424524, LOC107425321, LOC107425331, LOC107425546, LOC107425551, LOC107425586, LOC107425630, LOC107425776, LOC107426088,
LOC107426134, LOC107426344, LOC107426378, LOC107426547, LOC107426905, LOC107426928, LOC107427222, LOC107427516, LOC107427580, LOC107427785, LOC107427852, LOC107428206, LOC107428430, LOC107428494, LOC107428617, LOC107428784, LOC107428795, LOC107428914, LOC107429056, LOC107429181, LOC107429330, LOC107429570, LOC107429571, LOC107429720, LOC107429737,
LOC107429750, LOC107429963, LOC107430014, LOC107430021, LOC107430188, LOC107430197, LOC107430202, LOC107430576, LOC107430795, LOC107430880, LOC107430944, LOC107430945, LOC107430949, LOC107430978, LOC107431070, LOC107431124, LOC107431306, LOC107431326, LOC107431370, LOC107431632, LOC107431698, LOC107431731, LOC107431736, LOC107431737, LOC107431798,
LOC107431819, LOC107431903, LOC107432071, LOC107432538, LOC107432749, LOC107432944, LOC107433043, LOC107433058, LOC107433145, LOC107433151, LOC107433400, LOC107433455, LOC107433567, LOC107433620, LOC107433789, LOC107433860, LOC107433952, LOC107434122, LOC107434272, LOC107434468, LOC107434472, LOC107434535, LOC107434538, LOC107434544, LOC107434675,
LOC107434914, LOC107435128, LOC107435241, LOC107435280, LOC107435371, LOC107435801, LOC107435821, TRNAL-AAG, TRNAL-CAG, TRNAL-UAG, TRNAN-GUU, TRNAQ-CUG
